Organism: Croceitalea dokdonensis DOKDO 023. Proteins placed by automatic annotation (unreviewed entries).

Sub-pathway: 3-deoxy-D-manno-octulosonate from D-ribulose 5-phosphate
Step 2 of 3: 3-deoxy-8-phosphooctulonate synthase (EC 2.5.1.55). Genes: I595_3102 (A0A0P7ARR9)
  D-arabinose 5-phosphate + phosphoenolpyruvate + H2O = 3-deoxy-alpha-D-manno-2-octulosonate-8-phosphate + phosphate [RHEA:14053]

Pathway: 3-deoxy-D-manno-octulosonate biosynthesis (carbohydrate biosynthesis) in Croceitalea dokdonensis DOKDO 023.
